Heme A biosynthesis in Shimia abyssi

Class: Porphyrin-containing compound metabolism. Proteins placed by automatic annotation (unreviewed entries).

Sub-pathway: heme A from heme O
Step 1 of 1: heme a synthase (EC 1.17.99.9). Genes: ctaA (CLV88_12013, A0A2P8F623)
  Fe(II)-heme o + 2 A + H2O = Fe(II)-heme a + 2 AH2 [RHEA:63388]
